Protein lipoylation via endogenous pathway in Brevundimonas variabilis

Class: Protein modification. Proteins placed by automatic annotation (unreviewed entries).

Sub-pathway: protein N(6)-(lipoyl)lysine from octanoyl-[acyl-carrier-protein]
Step 1 of 2: lipoyl(octanoyl) transferase (EC 2.3.1.181). Genes: lipB (GGR13_001824, A0A7W9CIC6)
  octanoyl-[ACP] + L-lysyl-[protein] = N(6)-octanoyl-L-lysyl-[protein] + holo-[ACP] + H(+) [RHEA:17665]
Step 2 of 2: lipoyl synthase (EC 2.8.1.8). Genes: lipA (GGR13_000971, A0A7W9CGT1)
  [[Fe-S] cluster scaffold protein carrying a second [4Fe-4S](2+) cluster] + N(6)-octanoyl-L-lysyl-[protein] + 2 oxidized [2Fe-2S]-[ferredoxin] + 2 S-adenosyl-L-methionine + 4 H(+) = [[Fe-S] cluster scaffold protein] + N(6)-[(R)-dihydrolipoyl]-L-lysyl-[protein] + 4 Fe(3+) + 2 hydrogen sulfide + 2 5'-deoxyadenosine + 2 L-methionine + 2 reduced [2Fe-2S]-[ferredoxin] [RHEA:16585]
